Polypeptide chain elongation in Comamonas terrigena

Class: Protein biosynthesis. Proteins placed by automatic annotation (unreviewed entries).

Other members. Genes: efp (CRM82_16920, A0A2A7UXS1)
